L-threonine biosynthesis in Bombilactobacillus mellifer

Class: Amino-acid biosynthesis. Proteins placed by automatic annotation (unreviewed entries).

Sub-pathway: L-threonine from L-aspartate
Step 1 of 5: aspartate kinase (EC 2.7.2.4). Genes: yclM (JG30_10360, A0A0F4LT69)
  L-aspartate + ATP = 4-phospho-L-aspartate + ADP [RHEA:23776]
Step 2 of 5: aspartate-semialdehyde dehydrogenase (EC 1.2.1.11). Genes: asd (JG30_10290, A0A0F4LTP4)
  L-aspartate 4-semialdehyde + phosphate + NADP(+) = 4-phospho-L-aspartate + NADPH + H(+) [RHEA:24284]
